Protein homeostasis > ubiquitin-proteasome system > 26S proteasome > 19S regulatory particle > ATPase components > regulatory component RPT3
Tripterygium wilfordii, MapMan bin assignment (PLAZA 5.0)

Identifier: 19.2.5.2.1.3
Parent bin: Protein homeostasis > ubiquitin-proteasome system > 26S proteasome > 19S regulatory particle > ATPase components

Genes assigned to this bin (1):
- TWI31G0366
